One subsystem of EMBL GEMs Micromonospora auratinigra DSM 44815, a genome-scale metabolic model of Micromonospora auratinigra DSM 44815: 6 reactions and 3 genes.
The model file names no subsystems; reactions are grouped by the subsystem or pathway that their identifiers have in BiGG, VMH, KEGG or MetaCyc, so a group may be only a fragment of its pathway.

1. Palmitoyl CoA desaturase  n C160CoA   n C161CoA, EC 1.14.19.1
   H+ + NADPH + O2 + Palmitoyl-CoA (n-C16:0CoA) => 2 H2O + Hexadecenoyl-CoA (n-C16:1CoA) + NADP+  (cytosol)
   Genes: WP_091657613.1

2. Stearoyl CoA desaturase  n C180CoA   n C181CoA, EC 1.14.19.1
   H+ + NADPH + O2 + Stearoyl-CoA (n-C18:0CoA) => 2 H2O + NADP+ + Octadecenoyl-CoA (n-C18:1CoA)  (cytosol)
   Genes: WP_091656579.1

3. Fatty acid synthase  n C140, EC 2.3.1.85
   Dodecanoate (n-C12:0) + 3 H+ + Malonyl-CoA + 2 NADPH => CO2 + CoA + H2O + 2 NADP+ + Tetradecanoate (n-C14:0)  (cytosol)
   Genes: WP_091664568.1

4. PLIPA1E160, EC 3.1.1.32
   H2O + Phosphatidylethanolamine (dihexadecanoyl, n-C16:0) => 2-Acyl-sn-glycero-3-phosphoethanolamine (n-C16:0) + H+ + Hexadecanoate (n-C16:0)  (cytosol)

5. PLIPA1E180, EC 3.1.1.32
   H2O + Phosphatidylethanolamine (dioctadecanoyl, n-C18:0) => 2-Acyl-sn-glycero-3-phosphoethanolamine (n-C18:0) + H+ + Octadecanoate (n-C18:0)  (cytosol)

6. FAS200
   3 H+ + Malonyl-CoA + 2 NADPH + Octadecanoate (n-C18:0) => CO2 + CoA + H2O + 2 NADP+ + Arachidic acid  (cytosol)

Genes: WP_091657613.1, WP_091656579.1, WP_091664568.1

Subsystem: Fatty Acid Metabolism